A KEGG organism pathway
Organism: Micrococcus yunnanensis (Prokaryotes > Bacteria > Actinomycetota > Micrococcus)
The steps and any description are KEGG's general ones. This genome's genes are matched to them by orthology.
Only part of this genome's gene assignments is listed here.

Reactions:
* 1D-myo-Inositol 3-phosphate => myo-Inositol. 1D-myo-Inositol 3-phosphate + H2O <=> myo-Inositol + Orthophosphate (R01187, EC 3.1.3.25). Catalysed by myo-inositol-1(or 4)-monophosphatase: M8233_01975, M8233_02780.
* Inositol 1-phosphate => myo-Inositol. Inositol 1-phosphate + H2O <=> myo-Inositol + Orthophosphate (R01185, EC 3.1.3.25). Catalysed by myo-inositol-1(or 4)-monophosphatase: M8233_01975, M8233_02780.
* 3-Oxopropanoate => Acetyl-CoA. 3-Oxopropanoate + CoA + NAD+ <=> Acetyl-CoA + CO2 + NADH + H+ (R00705, EC 1.2.1.18, 1.2.1.27). Catalysed by malonate-semialdehyde dehydrogenase (acetylating) / methylmalonate-semialdehyde dehydrogenase: M8233_01230.
* 3-Oxopropanoate => Acetyl-CoA. 3-Oxopropanoate + CoA + NADP+ <=> Acetyl-CoA + CO2 + NADPH + H+ (R00706, EC 1.2.1.18). Catalysed by malonate-semialdehyde dehydrogenase (acetylating) / methylmalonate-semialdehyde dehydrogenase: M8233_01230.
* Glycerone phosphate => D-Glyceraldehyde 3-phosphate. D-Glyceraldehyde 3-phosphate <=> Glycerone phosphate (R01015, EC 5.3.1.1). Catalysed by triosephosphate isomerase (TIM): tpiA (M8233_05375).
* myo-Inositol 4-phosphate => myo-Inositol. myo-Inositol 4-phosphate + H2O <=> myo-Inositol + Orthophosphate (R01186, EC 3.1.3.25). Catalysed by myo-inositol-1(or 4)-monophosphatase: M8233_01975, M8233_02780.
* D-Glucose 6-phosphate <=> 1D-myo-Inositol 3-phosphate (R07324, EC 5.5.1.4). Catalysed by myo-inositol-1-phosphate synthase: M8233_11160.

This pathway is Inositol phosphate metabolism - Micrococcus yunnanensis.
KEGG pathway myu00562
Class: Metabolism > Carbohydrate metabolism
